Organism: Populus trichocarpa
Source: MapMan bin assignment (PLAZA 5.0)

Genes assigned to this bin (2):
- LOC18107694 (glycylpeptide N-tetradecanoyltransferase 1)
- LOC7497601 (glycylpeptide N-tetradecanoyltransferase 1)

MapMan bin: Protein modification > lipidation > N-terminal myristoylation > N-myristoyltransferase
Identifier: 18.3.1.1
Parent bin: Protein modification > lipidation > N-terminal myristoylation
